Siroheme biosynthesis in Leptospira saintgironsiae

Class: Porphyrin-containing compound metabolism. Proteins placed by automatic annotation (unreviewed entries).

Sub-pathway: sirohydrochlorin from precorrin-2
Step 1 of 1: precorrin-2 dehydrogenase (EC 1.3.1.76). Genes: CH362_02500 (A0A2M9YGK2)
  precorrin-2 + NAD(+) = sirohydrochlorin + NADH + 2 H(+) [RHEA:15613]
